AMP biosynthesis via de novo pathway in Mammaliicoccus stepanovicii

Class: Purine metabolism. Proteins placed by automatic annotation (unreviewed entries).

Sub-pathway: AMP from IMP
Step 1 of 2: adenylosuccinate synthase (EC 6.3.4.4). Genes: purA (SAMEA4384403_00029, A0A239X8J7)
  IMP + L-aspartate + GTP = N(6)-(1,2-dicarboxyethyl)-AMP + GDP + phosphate + 2 H(+) [RHEA:15753]
Step 2 of 2: adenylosuccinate lyase (EC 4.3.2.2). Genes: purB (SAMEA4384403_00784, A0A239YT42)
  N(6)-(1,2-dicarboxyethyl)-AMP = fumarate + AMP [RHEA:16853]
  (2S)-2-[5-amino-1-(5-phospho-beta-D-ribosyl)imidazole-4-carboxamido]succinate = 5-amino-1-(5-phospho-beta-D-ribosyl)imidazole-4-carboxamide + fumarate [RHEA:23920]
